Agreia_sp__Leaf335_SEED_model (roschlec/phdproject): Transport
Organism: Agreia sp. Leaf335
111 reactions and 137 genes.
The model file names no subsystems; reactions are grouped by the subsystem or pathway that their identifiers have in BiGG, VMH, KEGG or MetaCyc, so a group may be only a fragment of its pathway.

1. nitrite transport in via proton symport reversible (rxn05625_c0)
   H+ [extracellular_0] + Nitrite [extracellular_0] <-> H+ [cytosol_0] + Nitrite [cytosol_0]
   Genes: fig|1736340.4.peg.1948 or fig|1736340.4.peg.1861

2. Nitrate reductase (Menaquinol-8) (rxn10121_c0)
   2 H+ [cytosol_0] + Nitrate [cytosol_0] + Menaquinol 8 [cytosol_0] <-> H2O [cytosol_0] + 2 H+ [extracellular_0] + Nitrite [cytosol_0] + Menaquinone 8 [cytosol_0]
   Genes: (fig|1736340.4.peg.1864 or fig|1736340.4.peg.1859) or fig|1736340.4.peg.1860

3. hydrogenase (ubiquinone-8: 2 protons) (rxn10118_c0), EC 1.18.99.1
   2 H+ [cytosol_0] + H2 [cytosol_0] + Ubiquinone-8 [cytosol_0] -> 2 H+ [extracellular_0] + Ubiquinol-8 [cytosol_0]
   Genes: unknown genes and fig|1736340.4.peg.1104 and unknown genes

4. L-methionine R-oxide transport via ABC system (rxn05614_c0)
   H2O [cytosol_0] + ATP [cytosol_0] + L-methionine R-oxide [extracellular_0] -> ADP [cytosol_0] + Phosphate [cytosol_0] + H+ [cytosol_0] + L-methionine R-oxide [cytosol_0]
   Genes: unknown gene and fig|1736340.4.peg.465 and fig|1736340.4.peg.467

5. Lead (Pb+2) ABC transporter (rxn10344_c0)
   H2O [cytosol_0] + ATP [cytosol_0] + Pb [cytosol_0] -> ADP [cytosol_0] + Phosphate [cytosol_0] + H+ [cytosol_0] + Pb [extracellular_0]
   Genes: fig|1736340.4.peg.2239

6. oligopeptide transporting ATPase (rxn05542_c0), EC 3.6.3.23, 3.A.1.5.-
   H2O [cytosol_0] + ATP [cytosol_0] + L-alanylglycine [extracellular_0] -> ADP [cytosol_0] + Phosphate [cytosol_0] + H+ [cytosol_0] + L-alanylglycine [cytosol_0]
   Genes: fig|1736340.4.peg.2147 or fig|1736340.4.peg.1489 or fig|1736340.4.peg.2146 or (fig|1736340.4.peg.2145 or fig|1736340.4.peg.3132 or fig|1736340.4.peg.2499 or fig|1736340.4.peg.2306 or fig|1736340.4.peg.1793) or (fig|1736340.4.peg.1053 or fig|1736340.4.peg.1491 or fig|1736340.4.peg.2016)

7. Dipeptide transport via ABC system (ala-thr) (rxn05545_c0), EC 3.A.1.5.-
   H2O [cytosol_0] + ATP [cytosol_0] + ala-L-Thr-L [extracellular_0] -> ADP [cytosol_0] + Phosphate [cytosol_0] + H+ [cytosol_0] + ala-L-Thr-L [cytosol_0]
   Genes: fig|1736340.4.peg.2147 or fig|1736340.4.peg.1489 or fig|1736340.4.peg.2146 or (fig|1736340.4.peg.2499 or fig|1736340.4.peg.3132 or fig|1736340.4.peg.2145 or fig|1736340.4.peg.1793 or fig|1736340.4.peg.2306) or (fig|1736340.4.peg.2016 or fig|1736340.4.peg.1491 or fig|1736340.4.peg.1053)

8. phosphate ABC transporter permease protein (rxn11268_c0)
   PPi [cytosol_0] + H+ [cytosol_0] -> PPi [extracellular_0] + H+ [extracellular_0]
   Genes: fig|1736340.4.peg.96 or fig|1736340.4.peg.1529

9. Dipeptide transport via ABC system (ala-glu) (rxn05541_c0), EC 3.A.1.5.-
   H2O [cytosol_0] + ATP [cytosol_0] + ala-L-glu-L [extracellular_0] -> ADP [cytosol_0] + Phosphate [cytosol_0] + H+ [cytosol_0] + ala-L-glu-L [cytosol_0]
   Genes: fig|1736340.4.peg.2147 or fig|1736340.4.peg.1489 or fig|1736340.4.peg.2146 or (fig|1736340.4.peg.2145 or fig|1736340.4.peg.2499 or fig|1736340.4.peg.3132 or fig|1736340.4.peg.2306 or fig|1736340.4.peg.1793) or (fig|1736340.4.peg.1491 or fig|1736340.4.peg.2016 or fig|1736340.4.peg.1053)

10. salicin transport via PEP:Pyr PTS (rxn05647_c0)
   Phosphoenolpyruvate [cytosol_0] + Salicin [extracellular_0] <-> Pyruvate [cytosol_0] + Salicin-6P [cytosol_0]
   Genes: unknown genes and (fig|1736340.4.peg.2683 or fig|1736340.4.peg.2287) and fig|1736340.4.peg.2684 and unknown gene

11. D-glucosamine transport via PEP:Pyr PTS (rxn05569_c0)
   Phosphoenolpyruvate [cytosol_0] + GLUM [extracellular_0] <-> Pyruvate [cytosol_0] + D-Glucosamine phosphate [cytosol_0]
   Genes: (fig|1736340.4.peg.2287 or fig|1736340.4.peg.2683) and fig|1736340.4.peg.2684

12. D-fructose transport via PEP:Pyr PTS (rxn05560_c0)
   Phosphoenolpyruvate [cytosol_0] + D-Fructose [extracellular_0] <-> Pyruvate [cytosol_0] + D-fructose-1-phosphate [cytosol_0]
   Genes: fig|1736340.4.peg.2684 and fig|1736340.4.peg.2286 and fig|1736340.4.peg.2286 and fig|1736340.4.peg.2286 and (fig|1736340.4.peg.2287 or fig|1736340.4.peg.2683)

13. mannitol transport via PEP:Pyr PTS (rxn05617_c0)
   Phosphoenolpyruvate [cytosol_0] + D-Mannitol [extracellular_0] <-> Pyruvate [cytosol_0] + D-mannitol-1-phosphate [cytosol_0]
   Genes: fig|1736340.4.peg.2685 and fig|1736340.4.peg.2684 and (fig|1736340.4.peg.2685 or fig|1736340.4.peg.2686) and (fig|1736340.4.peg.2683 or fig|1736340.4.peg.2287) and fig|1736340.4.peg.2685

14. maltose transport via PEP:Pyr PTS (rxn05607_c0)
   Phosphoenolpyruvate [cytosol_0] + Maltose [extracellular_0] <-> Pyruvate [cytosol_0] + maltose-6-phosphate [cytosol_0]
   Genes: unknown gene and (fig|1736340.4.peg.2683 or fig|1736340.4.peg.2287) and fig|1736340.4.peg.2684 and unknown gene

15. sucrose transport via PEP:Pyr PTS (rxn05655_c0)
   Phosphoenolpyruvate [cytosol_0] + Sucrose [extracellular_0] <-> Pyruvate [cytosol_0] + 6-Phosphosucrose [cytosol_0]
   Genes: (fig|1736340.4.peg.2683 or fig|1736340.4.peg.2287) and unknown genes and fig|1736340.4.peg.2684

16. Galactitol transport via PEP:Pyr PTS (rxn05567_c0)
   Phosphoenolpyruvate [cytosol_0] + Dulcose [extracellular_0] <-> Pyruvate [cytosol_0] + Galactitol 1-phosphate [cytosol_0]
   Genes: (fig|1736340.4.peg.2287 or fig|1736340.4.peg.2683) and unknown genes and fig|1736340.4.peg.2684 and unknown gene

17. N-Acetyl-D-glucosamine transport via PEP:Pyr PTS (rxn05485_c0)
   Phosphoenolpyruvate [cytosol_0] + N-Acetyl-D-glucosamine [extracellular_0] <-> Pyruvate [cytosol_0] + N-Acetyl-D-glucosamine 6-phosphate [cytosol_0]
   Genes: (fig|1736340.4.peg.2683 or fig|1736340.4.peg.2287) and unknown genes and fig|1736340.4.peg.2684

18. arbutin transport via PEP:Pyr PTS (rxn05501_c0)
   Phosphoenolpyruvate [cytosol_0] + Ursin [extracellular_0] <-> Pyruvate [cytosol_0] + Arbutin-6P [cytosol_0]
   Genes: unknown genes and (fig|1736340.4.peg.2683 or fig|1736340.4.peg.2287) and fig|1736340.4.peg.2684 and unknown gene

19. D-sorbitol transport via PEP:Pyr PTS (rxn10184_c0)
   Phosphoenolpyruvate [cytosol_0] + Sorbitol [extracellular_0] <-> Pyruvate [cytosol_0] + Sorbitol 6-phosphate [cytosol_0]
   Genes: fig|1736340.4.peg.2684 and unknown genes and (fig|1736340.4.peg.2287 or fig|1736340.4.peg.2683) and unknown gene

20. D-mannose transport via PEP:Pyr PTS (rxn05610_c0)
   Phosphoenolpyruvate [cytosol_0] + D-Mannose [extracellular_0] <-> Pyruvate [cytosol_0] + D-mannose-6-phosphate [cytosol_0]
   Genes: unknown gene and (fig|1736340.4.peg.2287 or fig|1736340.4.peg.2683) and unknown genes and fig|1736340.4.peg.2684

21. D glucose transport via PEP Pyr PTS (rxn05226_c0)
   D-Glucose [extracellular_0] + Phosphoenolpyruvate [cytosol_0] <-> Pyruvate [cytosol_0] + D-glucose-6-phosphate [cytosol_0]
   Genes: (fig|1736340.4.peg.2683 or fig|1736340.4.peg.2287) and unknown genes and fig|1736340.4.peg.2684

22. trehalose transport via PEP:Pyr PTS (rxn02005_c0)
   Phosphoenolpyruvate [cytosol_0] + TRHL [extracellular_0] <-> Pyruvate [cytosol_0] + Trehalose 6-phosphate [cytosol_0]
   Genes: (fig|1736340.4.peg.2683 or fig|1736340.4.peg.2287) and fig|1736340.4.peg.2684 and unknown genes

23. cellobiose transport via PEP:Pyr PTS (rxn05518_c0)
   Phosphoenolpyruvate [cytosol_0] + CELB [extracellular_0] <-> Pyruvate [cytosol_0] + cellobiose 6-phoshate [cytosol_0]
   Genes: fig|1736340.4.peg.2682

24. Cadmium translocating P type ATPase (rxn05516_c0), EC 3.6.3.3, 3.6.3.46, 3.A.3.-.-
   H2O [cytosol_0] + ATP [cytosol_0] + Cd2+ [cytosol_0] -> ADP [cytosol_0] + Phosphate [cytosol_0] + H+ [cytosol_0] + Cd2+ [extracellular_0]
   Genes: fig|1736340.4.peg.2239

25. cadminum transport out via antiport (rxn05517_c0)
   H+ [extracellular_0] + K+ [extracellular_0] + Cd2+ [cytosol_0] <-> H+ [cytosol_0] + K+ [cytosol_0] + Cd2+ [extracellular_0]
   Genes: fig|1736340.4.peg.1697

26. ATP phosphohydrolase glycerol 3 phosphate importing (rxn05158_c0), EC 3.6.3.20, 7.6.2.j
   H2O [cytosol_0] + ATP [cytosol_0] + Glycerol-3-phosphate [extracellular_0] -> ADP [cytosol_0] + Phosphate [cytosol_0] + H+ [cytosol_0] + Glycerol-3-phosphate [cytosol_0]
   Genes: fig|1736340.4.peg.2810 or fig|1736340.4.peg.117 or fig|1736340.4.peg.116 or fig|1736340.4.peg.115

27. H2Ot5 (rxn05319_c0)
   H2O [cytosol_0] -> H2O [extracellular_0]
   Genes: unknown gene

28. nonpolar amino acid transporting ATPase (rxn05161_c0), EC 3.6.3.22
   H2O [cytosol_0] + ATP [cytosol_0] + L-Leucine [extracellular_0] -> ADP [cytosol_0] + Phosphate [cytosol_0] + H+ [cytosol_0] + L-Leucine [cytosol_0]
   Genes: fig|1736340.4.peg.2724 or fig|1736340.4.peg.2721 or fig|1736340.4.peg.2726 or fig|1736340.4.peg.2725 or fig|1736340.4.peg.2727

29. oligopeptide transporting ATPase (rxn05539_c0), EC 3.6.3.23, 3.A.1.5.-
   H2O [cytosol_0] + ATP [cytosol_0] + Cys-Gly [extracellular_0] -> ADP [cytosol_0] + Phosphate [cytosol_0] + H+ [cytosol_0] + Cys-Gly [cytosol_0]
   Genes: fig|1736340.4.peg.2147 or fig|1736340.4.peg.1489 or fig|1736340.4.peg.2146 or (fig|1736340.4.peg.1793 or fig|1736340.4.peg.2306 or fig|1736340.4.peg.2499 or fig|1736340.4.peg.3132 or fig|1736340.4.peg.2145) or (fig|1736340.4.peg.2016 or fig|1736340.4.peg.1491 or fig|1736340.4.peg.1053)

30. Ammonia transport via diffusion (rxn05466_c0)
   NH3 [extracellular_0] <-> NH3 [cytosol_0]
   Genes: fig|1736340.4.peg.1417

31. NMN permease (rxn10181_c0)
   Nicotinamide ribonucleotide [extracellular_0] <-> Nicotinamide ribonucleotide [cytosol_0]
   Genes: fig|1736340.4.peg.1192

32. oligopeptide transporting ATPase (rxn05535_c0), EC 3.6.3.23, 3.A.1.5.-
   H2O [cytosol_0] + ATP [cytosol_0] + Gly-Met [extracellular_0] -> ADP [cytosol_0] + Phosphate [cytosol_0] + H+ [cytosol_0] + Gly-Met [cytosol_0]
   Genes: fig|1736340.4.peg.2147 or fig|1736340.4.peg.1489 or fig|1736340.4.peg.2146 or (fig|1736340.4.peg.2145 or fig|1736340.4.peg.2499 or fig|1736340.4.peg.3132 or fig|1736340.4.peg.2306 or fig|1736340.4.peg.1793) or (fig|1736340.4.peg.1053 or fig|1736340.4.peg.2016 or fig|1736340.4.peg.1491)

33. phosphate transporting ATPase (rxn05145_c0), EC 3.6.3.27, 3.A.1.7.-, 7.3.2.1
   H2O [cytosol_0] + ATP [cytosol_0] + Phosphate [extracellular_0] <-> ADP [cytosol_0] + 2 Phosphate [cytosol_0] + H+ [cytosol_0]
   Genes: fig|1736340.4.peg.2783 and fig|1736340.4.peg.2785 and fig|1736340.4.peg.2784 and fig|1736340.4.peg.2786

34. nonpolar amino acid transporting ATPase (rxn05219_c0), EC 3.6.3.22
   H2O [cytosol_0] + ATP [cytosol_0] + L-Methionine [extracellular_0] -> ADP [cytosol_0] + Phosphate [cytosol_0] + L-Methionine [cytosol_0] + H+ [cytosol_0]
   Genes: unknown gene and fig|1736340.4.peg.465 and fig|1736340.4.peg.467

35. cytochrome oxidase bo3 (ubiquinol-8: 2.5 protons) (rxn10113_c0)
   0.5 O2 [cytosol_0] + 2.5 H+ [cytosol_0] + Ubiquinol-8 [cytosol_0] -> H2O [cytosol_0] + 2.5 H+ [extracellular_0] + Ubiquinone-8 [cytosol_0]
   Genes: (fig|1736340.4.peg.1104 and fig|1736340.4.peg.1105) or (unknown gene and fig|1736340.4.peg.631 and unknown genes and fig|1736340.4.peg.1254 and unknown genes and fig|1736340.4.peg.1255 and unknown genes and fig|1736340.4.peg.1106 and unknown gene and fig|1736340.4.peg.1107 and unknown genes

36. FE3t4 (rxn05292_c0)
   fe3 [extracellular_0] -> fe3 [cytosol_0]
   Genes: (fig|1736340.4.peg.1788 or fig|1736340.4.peg.2603) and fig|1736340.4.peg.1787

37. oligopeptide transporting ATPase (rxn05533_c0), EC 3.6.3.23, 3.A.1.5.-
   H2O [cytosol_0] + ATP [cytosol_0] + ala-L-asp-L [extracellular_0] -> ADP [cytosol_0] + Phosphate [cytosol_0] + H+ [cytosol_0] + ala-L-asp-L [cytosol_0]
   Genes: fig|1736340.4.peg.2147 or fig|1736340.4.peg.1489 or fig|1736340.4.peg.2146 or (fig|1736340.4.peg.2145 or fig|1736340.4.peg.2499 or fig|1736340.4.peg.3132 or fig|1736340.4.peg.2306 or fig|1736340.4.peg.1793) or (fig|1736340.4.peg.1053 or fig|1736340.4.peg.1491 or fig|1736340.4.peg.2016)

38. Gly-Phe ABC transporters (rxn12850_c0), EC 3.A.1.5.-
   H2O [cytosol_0] + ATP [cytosol_0] + Gly-Phe [extracellular_0] -> ADP [cytosol_0] + Phosphate [cytosol_0] + H+ [cytosol_0] + Gly-Phe [cytosol_0]
   Genes: fig|1736340.4.peg.2147 or fig|1736340.4.peg.1489 or fig|1736340.4.peg.2146 or (fig|1736340.4.peg.3132 or fig|1736340.4.peg.2499 or fig|1736340.4.peg.2145 or fig|1736340.4.peg.1793 or fig|1736340.4.peg.2306) or (fig|1736340.4.peg.2016 or fig|1736340.4.peg.1491 or fig|1736340.4.peg.1053)

39. spermidine transport via ABC system (rxn05175_c0), EC 3.6.3.31
   H2O [cytosol_0] + ATP [cytosol_0] + Spermidine [extracellular_0] -> ADP [cytosol_0] + Phosphate [cytosol_0] + H+ [cytosol_0] + Spermidine [cytosol_0]
   Genes: unknown genes and fig|1736340.4.peg.1587 and unknown genes and fig|1736340.4.peg.1588 and fig|1736340.4.peg.1586

40. D-xylose transport in via proton symport (rxn05671_c0)
   H+ [extracellular_0] + Xylose [extracellular_0] <-> H+ [cytosol_0] + Xylose [cytosol_0]
   Genes: fig|1736340.4.peg.173

41. D methionine transport via ABC system (rxn05183_c0), EC 7.4.2.j
   H2O [cytosol_0] + ATP [cytosol_0] + D-Methionine [extracellular_0] -> ADP [cytosol_0] + Phosphate [cytosol_0] + H+ [cytosol_0] + D-Methionine [cytosol_0]
   Genes: fig|1736340.4.peg.467 and unknown gene and fig|1736340.4.peg.465

42. Gly-Cys ABC transporters (rxn12848_c0), EC 3.A.1.5.-
   H2O [cytosol_0] + ATP [cytosol_0] + Gly-Cys [extracellular_0] -> ADP [cytosol_0] + Phosphate [cytosol_0] + H+ [cytosol_0] + Gly-Cys [cytosol_0]
   Genes: fig|1736340.4.peg.2147 or fig|1736340.4.peg.1489 or fig|1736340.4.peg.2146 or (fig|1736340.4.peg.2499 or fig|1736340.4.peg.3132 or fig|1736340.4.peg.2145 or fig|1736340.4.peg.1793 or fig|1736340.4.peg.2306) or (fig|1736340.4.peg.1053 or fig|1736340.4.peg.2016 or fig|1736340.4.peg.1491)

43. putrescine transport via ABC system (rxn05163_c0), EC 3.6.3.31
   H2O [cytosol_0] + ATP [cytosol_0] + Putrescine [extracellular_0] -> ADP [cytosol_0] + Phosphate [cytosol_0] + H+ [cytosol_0] + Putrescine [cytosol_0]
   Genes: unknown genes and fig|1736340.4.peg.1588 and fig|1736340.4.peg.1586 and unknown gene and fig|1736340.4.peg.1587 and unknown gene

44. oligopeptide transporting ATPase (rxn05547_c0), EC 3.6.3.23, 3.A.1.5.-
   H2O [cytosol_0] + ATP [cytosol_0] + Gly-Gln [extracellular_0] -> ADP [cytosol_0] + Phosphate [cytosol_0] + H+ [cytosol_0] + Gly-Gln [cytosol_0]
   Genes: fig|1736340.4.peg.2147 or fig|1736340.4.peg.1489 or fig|1736340.4.peg.2146 or (fig|1736340.4.peg.3132 or fig|1736340.4.peg.2499 or fig|1736340.4.peg.2145 or fig|1736340.4.peg.1793 or fig|1736340.4.peg.2306) or (fig|1736340.4.peg.1053 or fig|1736340.4.peg.1491 or fig|1736340.4.peg.2016)

45. allantoin transport in via proton symport (rxn05682_c0)
   H+ [extracellular_0] + Allantoin [extracellular_0] <-> H+ [cytosol_0] + Allantoin [cytosol_0]
   Genes: fig|1736340.4.peg.777

46. L arabinose transport via ABC system (rxn05173_c0)
   H2O [cytosol_0] + ATP [cytosol_0] + L-Arabinose [extracellular_0] -> ADP [cytosol_0] + Phosphate [cytosol_0] + H+ [cytosol_0] + L-Arabinose [cytosol_0]
   Genes: (unknown gene and fig|1736340.4.peg.2046 and fig|1736340.4.peg.2045) or (fig|1736340.4.peg.402 or fig|1736340.4.peg.492 or fig|1736340.4.peg.145) or (fig|1736340.4.peg.403 or fig|1736340.4.peg.493) or (fig|1736340.4.peg.494 or fig|1736340.4.peg.404)

47. ATP phosphohydrolase disaccharide importing (rxn05608_c0), EC 3.6.3.18
   H2O [cytosol_0] + ATP [cytosol_0] + Amylotriose [extracellular_0] -> ADP [cytosol_0] + Phosphate [cytosol_0] + H+ [cytosol_0] + Amylotriose [cytosol_0]
   Genes: fig|1736340.4.peg.2192 and fig|1736340.4.peg.3351 and unknown genes

48. cytosine transport in via proton symport (rxn05527_c0)
   H+ [extracellular_0] + Cytosine [extracellular_0] <-> H+ [cytosol_0] + Cytosine [cytosol_0]
   Genes: fig|1736340.4.peg.777

49. K importing ATPase (rxn10168_c0), EC 3.6.3.10, 3.6.3.12, 7.2.2.d
   H2O [cytosol_0] + ATP [cytosol_0] + K+ [extracellular_0] -> ADP [cytosol_0] + Phosphate [cytosol_0] + H+ [cytosol_0] + K+ [cytosol_0]
   Genes: fig|1736340.4.peg.2918 or fig|1736340.4.peg.2919 or fig|1736340.4.peg.2917

50. Thiamine transporter (rxn09657_c0)
   H+ [extracellular_0] + Thiamin [extracellular_0] <-> H+ [cytosol_0] + Thiamin [cytosol_0]
   Genes: fig|1736340.4.peg.777

51. monosaccharide transporting ATPase (rxn05549_c0), EC 3.6.3.17
   H2O [cytosol_0] + ATP [cytosol_0] + Thyminose [extracellular_0] -> ADP [cytosol_0] + Phosphate [cytosol_0] + H+ [cytosol_0] + Thyminose [cytosol_0]
   Genes: (fig|1736340.4.peg.2180 or fig|1736340.4.peg.2507 or fig|1736340.4.peg.147 or fig|1736340.4.peg.2181 or fig|1736340.4.peg.3020 or fig|1736340.4.peg.638 or fig|1736340.4.peg.2170 or fig|1736340.4.peg.637 or fig|1736340.4.peg.620) and (fig|1736340.4.peg.2168 or fig|1736340.4.peg.621 or fig|1736340.4.peg.2183) and unknown gene and (fig|1736340.4.peg.146 or fig|1736340.4.peg.2508 or fig|1736340.4.peg.3311 or fig|1736340.4.peg.619 or fig|1736340.4.peg.2169 or fig|1736340.4.peg.405 or fig|1736340.4.peg.2182)

52. Maltose-ABC transport (rxn05170_c0), EC 3.6.3.18, 3.6.3.19, 3.A.1.1.-
   H2O [cytosol_0] + ATP [cytosol_0] + Maltose [extracellular_0] -> ADP [cytosol_0] + Phosphate [cytosol_0] + H+ [cytosol_0] + Maltose [cytosol_0]
   Genes: (fig|1736340.4.peg.2045 and fig|1736340.4.peg.2046 and unknown gene) or (fig|1736340.4.peg.3351 and fig|1736340.4.peg.2192 and unknown gene)

53. Arsenate transporter (rxn05506_c0)
   Arsenate [cytosol_0] -> Arsenate [extracellular_0]
   Genes: fig|1736340.4.peg.2896

54. Glycine betaine transport via ABC system (rxn05181_c0), EC 3.A.1.12.-
   H2O [cytosol_0] + ATP [cytosol_0] + BET [extracellular_0] -> ADP [cytosol_0] + Phosphate [cytosol_0] + H+ [cytosol_0] + BET [cytosol_0]
   Genes: (fig|1736340.4.peg.1096 or fig|1736340.4.peg.3366) or fig|1736340.4.peg.1099 or fig|1736340.4.peg.1098

55. Inorganic phosphate transporter (rxn05312_c0), EC 2.A.20.-.-
   Phosphate [cytosol_0] + H+ [cytosol_0] -> Phosphate [extracellular_0] + H+ [extracellular_0]
   Genes: fig|1736340.4.peg.96 or fig|1736340.4.peg.1529

56. Gly-Try ABC transporters (rxn12851_c0), EC 3.A.1.5.-
   H2O [cytosol_0] + ATP [cytosol_0] + Gly-Tyr [extracellular_0] -> ADP [cytosol_0] + Phosphate [cytosol_0] + H+ [cytosol_0] + Gly-Tyr [cytosol_0]
   Genes: fig|1736340.4.peg.2147 or fig|1736340.4.peg.1489 or fig|1736340.4.peg.2146 or (fig|1736340.4.peg.2306 or fig|1736340.4.peg.1793 or fig|1736340.4.peg.2145 or fig|1736340.4.peg.3132 or fig|1736340.4.peg.2499) or (fig|1736340.4.peg.1053 or fig|1736340.4.peg.2016 or fig|1736340.4.peg.1491)

57. sulfate transporting ATPase (rxn05153_c0), EC 3.6.3.25
   H2O [cytosol_0] + ATP [cytosol_0] + Sulfate [extracellular_0] -> ADP [cytosol_0] + Phosphate [cytosol_0] + Sulfate [cytosol_0] + H+ [cytosol_0]
   Genes: unknown genes and fig|1736340.4.peg.1834

58. sulfate transport in via proton symport (rxn05651_c0), EC 2.A.53.-.-
   Sulfate [extracellular_0] + H+ [extracellular_0] <-> Sulfate [cytosol_0] + H+ [cytosol_0]
   Genes: fig|1736340.4.peg.3283 or fig|1736340.4.peg.3210

59. ATP phosphohydrolase ferric ion transporting (rxn05195_c0), EC 3.6.3.30, 7.2.2.e
   H2O [cytosol_0] + ATP [cytosol_0] + fe3 [extracellular_0] -> ADP [cytosol_0] + Phosphate [cytosol_0] + H+ [cytosol_0] + fe3 [cytosol_0]
   Genes: unknown gene

60. Proton sodium antiport (rxn05209_c0)
   H+ [cytosol_0] + Na+ [extracellular_0] <-> H+ [extracellular_0] + Na+ [cytosol_0]
   Genes: fig|1736340.4.peg.2732 or fig|1736340.4.peg.304 or (fig|1736340.4.peg.2055 or fig|1736340.4.peg.961 or fig|1736340.4.peg.2376 or fig|1736340.4.peg.81) or ((fig|1736340.4.peg.81 or fig|1736340.4.peg.2376 or fig|1736340.4.peg.961 or fig|1736340.4.peg.2055) and unknown gene)

61. manganese transport in via proton symport (rxn05618_c0), EC 2.A.55.-.-
   Mn2+ [extracellular_0] + H+ [extracellular_0] -> Mn2+ [cytosol_0] + H+ [cytosol_0]
   Genes: fig|1736340.4.peg.2401

62. cobalt transport in/out via permease (no H+) (rxn10474_c0)
   Co2+ [cytosol_0] <-> Co2+ [extracellular_0]
   Genes: fig|1736340.4.peg.829 or fig|1736340.4.peg.1536

63. L-methionine S-oxide transport via ABC system (rxn05613_c0)
   H2O [cytosol_0] + ATP [cytosol_0] + L-Methionine S-oxide [extracellular_0] -> ADP [cytosol_0] + Phosphate [cytosol_0] + H+ [cytosol_0] + L-Methionine S-oxide [cytosol_0]
   Genes: fig|1736340.4.peg.467 and unknown gene and fig|1736340.4.peg.465

64. Mercury (Hg+2) ABC transporter (rxn10343_c0)
   H2O [cytosol_0] + ATP [cytosol_0] + Hg2+ [cytosol_0] -> ADP [cytosol_0] + Phosphate [cytosol_0] + H+ [cytosol_0] + Hg2+ [extracellular_0]
   Genes: fig|1736340.4.peg.2239

65. oligopeptide transporting ATPase (rxn05544_c0), EC 3.6.3.23, 3.A.1.5.-
   H2O [cytosol_0] + ATP [cytosol_0] + Ala-Leu [extracellular_0] -> ADP [cytosol_0] + Phosphate [cytosol_0] + H+ [cytosol_0] + Ala-Leu [cytosol_0]
   Genes: fig|1736340.4.peg.2147 or fig|1736340.4.peg.1489 or fig|1736340.4.peg.2146 or (fig|1736340.4.peg.2306 or fig|1736340.4.peg.1793 or fig|1736340.4.peg.2145 or fig|1736340.4.peg.2499 or fig|1736340.4.peg.3132) or (fig|1736340.4.peg.1053 or fig|1736340.4.peg.1491 or fig|1736340.4.peg.2016)

66. oligopeptide transporting ATPase (rxn05537_c0), EC 3.6.3.23
   H2O [cytosol_0] + ATP [cytosol_0] + gly-asp-L [extracellular_0] -> ADP [cytosol_0] + Phosphate [cytosol_0] + H+ [cytosol_0] + gly-asp-L [cytosol_0]
   Genes: fig|1736340.4.peg.2147 or fig|1736340.4.peg.1489 or fig|1736340.4.peg.2146 or (fig|1736340.4.peg.2306 or fig|1736340.4.peg.1793 or fig|1736340.4.peg.2145 or fig|1736340.4.peg.2499 or fig|1736340.4.peg.3132) or (fig|1736340.4.peg.1053 or fig|1736340.4.peg.2016 or fig|1736340.4.peg.1491)

67. nitrate transport in via proton symport (rxn05627_c0)
   H+ [extracellular_0] + Nitrate [extracellular_0] <-> H+ [cytosol_0] + Nitrate [cytosol_0]
   Genes: fig|1736340.4.peg.1861 or fig|1736340.4.peg.1948

68. Nitrate reductase (Ubiquinol-8) (rxn10120_c0), EC 1.7.99.4
   2 H+ [cytosol_0] + Nitrate [cytosol_0] + Ubiquinol-8 [cytosol_0] -> H2O [cytosol_0] + 2 H+ [extracellular_0] + Nitrite [cytosol_0] + Ubiquinone-8 [cytosol_0]
   Genes: fig|1736340.4.peg.1860

69. cytochrome oxidase bd (menaquinol-8: 2 protons) (rxn10806_c0)
   0.5 O2 [cytosol_0] + 2 H+ [cytosol_0] + Menaquinol 8 [cytosol_0] -> H2O [cytosol_0] + 2 H+ [extracellular_0] + Menaquinone 8 [cytosol_0]
   Genes: fig|1736340.4.peg.1254 or fig|1736340.4.peg.1104 or fig|1736340.4.peg.1255 or fig|1736340.4.peg.1105 or fig|1736340.4.peg.631

70. Dipeptide transport via ABC system (gly-pro-L) (rxn05538_c0), EC 3.A.1.5.-
   H2O [cytosol_0] + ATP [cytosol_0] + gly-pro-L [extracellular_0] -> ADP [cytosol_0] + Phosphate [cytosol_0] + H+ [cytosol_0] + gly-pro-L [cytosol_0]
   Genes: fig|1736340.4.peg.2147 or fig|1736340.4.peg.1489 or fig|1736340.4.peg.2146 or (fig|1736340.4.peg.2306 or fig|1736340.4.peg.1793 or fig|1736340.4.peg.2145 or fig|1736340.4.peg.3132 or fig|1736340.4.peg.2499) or (fig|1736340.4.peg.2016 or fig|1736340.4.peg.1491 or fig|1736340.4.peg.1053)

71. cytochrome-c oxidase (H+/e- = 2) (rxn10043_c0), EC 1.9.3.1
   0.5 O2 [cytosol_0] + 6 H+ [cytosol_0] + 2 Cytochrome c2+ [cytosol_0] <-> H2O [cytosol_0] + 4 H+ [extracellular_0] + 2 Cytochrome c3+ [cytosol_0]
   Genes: unknown gene and fig|1736340.4.peg.1250 and (fig|1736340.4.peg.1251 or fig|1736340.4.peg.1571) and fig|1736340.4.peg.1257

72. thiosulfate transport via ABC system (rxn05176_c0), EC 3.6.3.25, 7.3.2.d
   H2O [cytosol_0] + ATP [cytosol_0] + H2S2O3 [extracellular_0] -> ADP [cytosol_0] + Phosphate [cytosol_0] + H+ [cytosol_0] + H2S2O3 [cytosol_0]
   Genes: fig|1736340.4.peg.1834

73. maltohexaose transport via ABC system (rxn10174_c0)
   H2O [cytosol_0] + ATP [cytosol_0] + Maltohexaose [extracellular_0] -> ADP [cytosol_0] + Phosphate [cytosol_0] + H+ [cytosol_0] + Maltohexaose [cytosol_0]
   Genes: fig|1736340.4.peg.2192 or fig|1736340.4.peg.3351

74. Gly-Leu ABC transporters (rxn12849_c0), EC 3.A.1.5.-
   H2O [cytosol_0] + ATP [cytosol_0] + Gly-Leu [extracellular_0] -> ADP [cytosol_0] + Phosphate [cytosol_0] + H+ [cytosol_0] + Gly-Leu [cytosol_0]
   Genes: fig|1736340.4.peg.2147 or fig|1736340.4.peg.1489 or fig|1736340.4.peg.2146 or (fig|1736340.4.peg.2145 or fig|1736340.4.peg.2499 or fig|1736340.4.peg.3132 or fig|1736340.4.peg.2306 or fig|1736340.4.peg.1793) or (fig|1736340.4.peg.1053 or fig|1736340.4.peg.2016 or fig|1736340.4.peg.1491)

75. nonpolar amino acid transporting ATPase (rxn05179_c0), EC 3.6.3.22
   H2O [cytosol_0] + ATP [cytosol_0] + L-Isoleucine [extracellular_0] -> ADP [cytosol_0] + Phosphate [cytosol_0] + H+ [cytosol_0] + L-Isoleucine [cytosol_0]
   Genes: fig|1736340.4.peg.2724 or fig|1736340.4.peg.2721 or fig|1736340.4.peg.2726 or fig|1736340.4.peg.2725 or fig|1736340.4.peg.2727

76. Biotin ABC transporter (rxn05223_c0)
   H2O [cytosol_0] + ATP [cytosol_0] + BIOT [extracellular_0] -> ADP [cytosol_0] + Phosphate [cytosol_0] + H+ [cytosol_0] + BIOT [cytosol_0]
   Genes: fig|1736340.4.peg.1308

77. potassium transport out via proton antiport (rxn05596_c0), EC 2.A.37.-.-
   H+ [extracellular_0] + K+ [cytosol_0] <-> H+ [cytosol_0] + K+ [extracellular_0]
   Genes: fig|1736340.4.peg.275 or fig|1736340.4.peg.274

78. O2 transport via diffusion (rxn05468_c0)
   O2 [extracellular_0] <-> O2 [cytosol_0]
   Genes: unknown gene

79. choline transport via proton symport (rxn09692_c0)
   H+ [extracellular_0] + Choline [extracellular_0] <-> H+ [cytosol_0] + Choline [cytosol_0]
   Genes: fig|1736340.4.peg.1059

80. Dipeptide transport via ABC system (gly-glu) (rxn05534_c0)
   H2O [cytosol_0] + ATP [cytosol_0] + gly-glu-L [extracellular_0] -> ADP [cytosol_0] + Phosphate [cytosol_0] + H+ [cytosol_0] + gly-glu-L [cytosol_0]
   Genes: fig|1736340.4.peg.2147 or fig|1736340.4.peg.1489 or fig|1736340.4.peg.2146 or (fig|1736340.4.peg.2306 or fig|1736340.4.peg.1793 or fig|1736340.4.peg.2145 or fig|1736340.4.peg.3132 or fig|1736340.4.peg.2499) or (fig|1736340.4.peg.1053 or fig|1736340.4.peg.2016 or fig|1736340.4.peg.1491)

81. oligopeptide transporting ATPase (rxn05540_c0), EC 3.6.3.23, 3.A.1.5.-
   H2O [cytosol_0] + ATP [cytosol_0] + Ala-Gln [extracellular_0] -> ADP [cytosol_0] + Phosphate [cytosol_0] + H+ [cytosol_0] + Ala-Gln [cytosol_0]
   Genes: fig|1736340.4.peg.2147 or fig|1736340.4.peg.1489 or fig|1736340.4.peg.2146 or (fig|1736340.4.peg.2306 or fig|1736340.4.peg.1793 or fig|1736340.4.peg.2145 or fig|1736340.4.peg.2499 or fig|1736340.4.peg.3132) or (fig|1736340.4.peg.1053 or fig|1736340.4.peg.1491 or fig|1736340.4.peg.2016)

82. Uracil permease (rxn05197_c0), EC 2.A.40.-.-
   H+ [extracellular_0] + Uracil [extracellular_0] <-> H+ [cytosol_0] + Uracil [cytosol_0]
   Genes: fig|1736340.4.peg.777 or fig|1736340.4.peg.2231

83. ATP phosphohydrolase polar amino acid importing (rxn05155_c0), EC 3.6.3.21, 7.4.2.1
   H2O [cytosol_0] + ATP [cytosol_0] + L-Glutamine [extracellular_0] -> ADP [cytosol_0] + Phosphate [cytosol_0] + L-Glutamine [cytosol_0] + H+ [cytosol_0]
   Genes: unknown gene and fig|1736340.4.peg.824 and unknown gene

84. Dipeptide transport via ABC system (met-ala) (rxn05536_c0), EC 3.A.1.5.-
   H2O [cytosol_0] + ATP [cytosol_0] + met-L-ala-L [extracellular_0] -> ADP [cytosol_0] + Phosphate [cytosol_0] + H+ [cytosol_0] + met-L-ala-L [cytosol_0]
   Genes: fig|1736340.4.peg.2147 or fig|1736340.4.peg.1489 or fig|1736340.4.peg.2146 or (fig|1736340.4.peg.2145 or fig|1736340.4.peg.2499 or fig|1736340.4.peg.3132 or fig|1736340.4.peg.2306 or fig|1736340.4.peg.1793) or (fig|1736340.4.peg.1053 or fig|1736340.4.peg.1491 or fig|1736340.4.peg.2016)

85. nonpolar amino acid transporting ATPase (rxn05168_c0), EC 3.6.3.22
   H2O [cytosol_0] + ATP [cytosol_0] + L-Valine [extracellular_0] -> ADP [cytosol_0] + Phosphate [cytosol_0] + H+ [cytosol_0] + L-Valine [cytosol_0]
   Genes: fig|1736340.4.peg.2724 or fig|1736340.4.peg.2721 or fig|1736340.4.peg.2726 or fig|1736340.4.peg.2725 or fig|1736340.4.peg.2727

86. Dipeptide transport via ABC system (gly-asn) (rxn05546_c0), EC 3.A.1.5.-
   H2O [cytosol_0] + ATP [cytosol_0] + gly-asn-L [extracellular_0] -> ADP [cytosol_0] + Phosphate [cytosol_0] + H+ [cytosol_0] + gly-asn-L [cytosol_0]
   Genes: fig|1736340.4.peg.2147 or fig|1736340.4.peg.1489 or fig|1736340.4.peg.2146 or (fig|1736340.4.peg.1793 or fig|1736340.4.peg.2306 or fig|1736340.4.peg.3132 or fig|1736340.4.peg.2499 or fig|1736340.4.peg.2145) or (fig|1736340.4.peg.1491 or fig|1736340.4.peg.2016 or fig|1736340.4.peg.1053)

87. Potassium uptake (rxn05206_c0), EC 1.A.1.-.-
   K+ [extracellular_0] <-> K+ [cytosol_0]
   Genes: fig|1736340.4.peg.1023

88. oligopeptide transporting ATPase (rxn05543_c0), EC 3.6.3.23, 3.A.1.5.-
   H2O [cytosol_0] + ATP [cytosol_0] + Ala-His [extracellular_0] -> ADP [cytosol_0] + Phosphate [cytosol_0] + H+ [cytosol_0] + Ala-His [cytosol_0]
   Genes: fig|1736340.4.peg.2147 or fig|1736340.4.peg.1489 or fig|1736340.4.peg.2146 or (fig|1736340.4.peg.1793 or fig|1736340.4.peg.2306 or fig|1736340.4.peg.2499 or fig|1736340.4.peg.3132 or fig|1736340.4.peg.2145) or (fig|1736340.4.peg.1053 or fig|1736340.4.peg.1491 or fig|1736340.4.peg.2016)

89. thiamine transport via ABC system (rxn05177_c0), EC 7.6.2.p
   H2O [cytosol_0] + ATP [cytosol_0] + Thiamin [extracellular_0] -> ADP [cytosol_0] + Phosphate [cytosol_0] + H+ [cytosol_0] + Thiamin [cytosol_0]
   Genes: unknown genes and fig|1736340.4.peg.1835) or ((fig|1736340.4.peg.2476 or fig|1736340.4.peg.1001) and unknown gene and (fig|1736340.4.peg.1002 or fig|1736340.4.peg.2475))

90. L lysine transport out via proton antiport reversible (rxn05305_c0)
   L-Lysine [cytosol_0] + H+ [extracellular_0] <-> L-Lysine [extracellular_0] + H+ [cytosol_0]
   Genes: fig|1736340.4.peg.2452

91. CO2 transporter via diffusion (rxn05467_c0)
   CO2 [extracellular_0] <-> CO2 [cytosol_0]
   Genes: unknown gene

92. D-Glucose-ABC transport (rxn05147_c0), EC 7.5.2.-
   H2O [cytosol_0] + ATP [cytosol_0] + D-Glucose [extracellular_0] -> ADP [cytosol_0] + Phosphate [cytosol_0] + D-Glucose [cytosol_0] + H+ [cytosol_0]
   Genes: fig|1736340.4.peg.2046 and unknown gene and fig|1736340.4.peg.2045

93. glucose/mannose:H+ permease (rxn05225_c0)
   D-Glucose [extracellular_0] + H+ [cytosol_0] + D-Mannose [cytosol_0] <-> D-Glucose [cytosol_0] + H+ [extracellular_0] + D-Mannose [extracellular_0]
   Genes: fig|1736340.4.peg.950

94. D-mannose transport in via proton symport (rxn05611_c0)
   H+ [extracellular_0] + D-Mannose [extracellular_0] <-> H+ [cytosol_0] + D-Mannose [cytosol_0]
   Genes: fig|1736340.4.peg.950

95. Menaquinone transport (rxn12664_c0)
   Menaquinone 7 [extracellular_0] -> Menaquinone 7 [cytosol_0]
   Genes: unknown gene

96. ATP-dependent permease AUS1 (rxn12860_c0)
   Lanosterol [extracellular_0] -> Lanosterol [cytosol_0]
   Genes: unknown gene

97. Octadecanoate transport via proton symport (rxn10161_c0)
   ocdca [extracellular_0] + H+ [extracellular_0] -> ocdca [cytosol_0] + H+ [cytosol_0]
   Genes: unknown gene

98. chlorideion transport out via diffusion (rxn10473_c0)
   Cl- [extracellular_0] -> Cl- [cytosol_0]
   Genes: unknown gene

99. calcium transport in/out via proton antiporter (rxn05514_c0), EC 2.A.19.-.-
   Ca2+ [extracellular_0] + H+ [cytosol_0] -> Ca2+ [cytosol_0] + H+ [extracellular_0]
   Genes: unknown gene

100. Tetradecanoate transport via proton symport (rxn10163_c0)
   H+ [extracellular_0] + Myristic acid [extracellular_0] -> H+ [cytosol_0] + Myristic acid [cytosol_0]
   Genes: unknown gene

101. Copper transport via ABC system (rxn10481_c0)
   H2O [cytosol_0] + ATP [cytosol_0] + Cu2+ [extracellular_0] -> ADP [cytosol_0] + Phosphate [cytosol_0] + Cu2+ [cytosol_0] + H+ [cytosol_0]
   Genes: fig|1736340.4.peg.2239

102. Copper transporting ATPase (rxn05528_c0), EC 3.6.3.-, 3.6.3.4, 3.A.3.-.-
   H2O [cytosol_0] + ATP [cytosol_0] + Cu2+ [cytosol_0] -> ADP [cytosol_0] + Phosphate [cytosol_0] + Cu2+ [extracellular_0] + H+ [cytosol_0]
   Genes: fig|1736340.4.peg.2239

103. zinc transport via ABC system (rxn05150_c0), EC 3.A.1.15.-, 7.2.2.s
   H2O [cytosol_0] + ATP [cytosol_0] + Zn2+ [extracellular_0] -> ADP [cytosol_0] + Phosphate [cytosol_0] + Zn2+ [cytosol_0] + H+ [cytosol_0]
   Genes: (fig|1736340.4.peg.3240 or fig|1736340.4.peg.2242) and (fig|1736340.4.peg.3239 or fig|1736340.4.peg.2245) and (fig|1736340.4.peg.3193 or fig|1736340.4.peg.2244 or fig|1736340.4.peg.2243 or fig|1736340.4.peg.3241)

104. ZN2t4 (rxn05315_c0)
   Zn2+ [cytosol_0] + H+ [extracellular_0] + K+ [extracellular_0] <-> Zn2+ [extracellular_0] + H+ [cytosol_0] + K+ [cytosol_0]
   Genes: fig|1736340.4.peg.1697

105. Mg2 importing ATPase (rxn10571_c0), EC 3.6.3.2, 7.2.2.m
   H2O [cytosol_0] + ATP [cytosol_0] + Mg [extracellular_0] -> ADP [cytosol_0] + Phosphate [cytosol_0] + H+ [cytosol_0] + Mg [cytosol_0]
   Genes: unknown gene

106. magnesium transport in/out via permease (no H+) (rxn05616_c0), EC 1.A.35.-.-
   Mg [cytosol_0] <-> Mg [extracellular_0]
   Genes: fig|1736340.4.peg.1536 or fig|1736340.4.peg.829

107. EX_pro_L_e (rxn10945_c0)
   L-Proline [cytosol_0] <-> L-Proline [extracellular_0]
   Genes: fig|1736340.4.peg.41 or fig|1736340.4.peg.2377

108. nonpolar amino acid transporting ATPase (rxn05165_c0), EC 3.6.3.22
   H2O [cytosol_0] + ATP [cytosol_0] + L-Proline [extracellular_0] -> ADP [cytosol_0] + Phosphate [cytosol_0] + H+ [cytosol_0] + L-Proline [cytosol_0]
   Genes: (fig|1736340.4.peg.3366 or fig|1736340.4.peg.1096) or fig|1736340.4.peg.1099

109. L-proline transport in via proton symport (rxn05638_c0)
   H+ [extracellular_0] + L-Proline [extracellular_0] <-> H+ [cytosol_0] + L-Proline [cytosol_0]
   Genes: fig|1736340.4.peg.41 or fig|1736340.4.peg.2377

110. monosaccharide transporting ATPase (rxn05160_c0), EC 3.6.3.17
   H2O [cytosol_0] + ATP [cytosol_0] + D-Ribose [extracellular_0] -> ADP [cytosol_0] + Phosphate [cytosol_0] + H+ [cytosol_0] + D-Ribose [cytosol_0]
   Genes: (fig|1736340.4.peg.146 or fig|1736340.4.peg.2508 or fig|1736340.4.peg.2169 or fig|1736340.4.peg.405 or fig|1736340.4.peg.2182 or fig|1736340.4.peg.3311 or fig|1736340.4.peg.619) and unknown gene and (fig|1736340.4.peg.2183 or fig|1736340.4.peg.621 or fig|1736340.4.peg.2168) and (fig|1736340.4.peg.3020 or fig|1736340.4.peg.2181 or fig|1736340.4.peg.2180 or fig|1736340.4.peg.2507 or fig|1736340.4.peg.147 or fig|1736340.4.peg.638 or fig|1736340.4.peg.2170 or fig|1736340.4.peg.620 or fig|1736340.4.peg.637)

111. D-ribose transport out via ABC system (rxn05644_c0), EC 3.A.1.2.-
   H2O [cytosol_0] + ATP [cytosol_0] + D-Ribose [cytosol_0] -> ADP [cytosol_0] + Phosphate [cytosol_0] + H+ [cytosol_0] + D-Ribose [extracellular_0]
   Genes: (fig|1736340.4.peg.2508 or fig|1736340.4.peg.146 or fig|1736340.4.peg.2182 or fig|1736340.4.peg.2169 or fig|1736340.4.peg.405 or fig|1736340.4.peg.619 or fig|1736340.4.peg.3311) and unknown gene and (fig|1736340.4.peg.2183 or fig|1736340.4.peg.621 or fig|1736340.4.peg.2168) and (fig|1736340.4.peg.2170 or fig|1736340.4.peg.637 or fig|1736340.4.peg.620 or fig|1736340.4.peg.638 or fig|1736340.4.peg.147 or fig|1736340.4.peg.2180 or fig|1736340.4.peg.2507 or fig|1736340.4.peg.3020 or fig|1736340.4.peg.2181)